Pentose phosphate pathway in Rhodopirellula islandica

Class: Carbohydrate degradation. Proteins placed by automatic annotation (unreviewed entries).

Sub-pathway: D-ribulose 5-phosphate from D-glucose 6-phosphate (oxidative stage)
Step 1 of 3: glucose-6-phosphate dehydrogenase (NADP(+)) (EC 1.1.1.49); glucose-6-phosphate dehydrogenase [NAD(P)(+)] (EC 1.1.1.363). Genes: zwf (RISK_005097, A0A0J1B8M2)
  D-glucose 6-phosphate + NADP(+) = 6-phospho-D-glucono-1,5-lactone + NADPH + H(+) [RHEA:15841]
Step 2 of 3: 6-phosphogluconolactonase (EC 3.1.1.31). Genes: pgl (RISK_006643, A0A0J1B411)
  6-phospho-D-glucono-1,5-lactone + H2O = 6-phospho-D-gluconate + H(+) [RHEA:12556]
Step 3 of 3: phosphogluconate dehydrogenase (NADP(+)-dependent, decarboxylating) (EC 1.1.1.44). Genes: RISK_005059 (A0A0J1B864)
  6-phospho-D-gluconate + NADP(+) = D-ribulose 5-phosphate + CO2 + NADPH [RHEA:10116]
